Molybdopterin biosynthesis in Prosthecobacter dejongeii

Class: Cofactor biosynthesis. Proteins placed by automatic annotation (unreviewed entries).

Member: molybdopterin adenylyltransferase (EC 2.7.7.75). Genes: HNQ64_001402 (A0A7W8DPH6)
  molybdopterin + ATP + H(+) = adenylyl-molybdopterin + diphosphate [RHEA:31331]
Member: molybdopterin molybdotransferase (EC 2.10.1.1). Genes: HNQ64_001522 (A0A7W8DPL4)
  adenylyl-molybdopterin + molybdate = Mo-molybdopterin + AMP + H(+) [RHEA:35047]
Member: cyclic pyranopterin monophosphate synthase (EC 4.6.1.17). Genes: HNQ64_001403 (A0A7W8DPQ4)
  (8S)-3',8-cyclo-7,8-dihydroguanosine 5'-triphosphate = cyclic pyranopterin phosphate + diphosphate [RHEA:49580]
Other members. Genes: HNQ64_003414 (A0A7W7YMY7)
